A KEGG organism pathway
Organism: Leptospira kobayashii (Prokaryotes > Bacteria > Spirochaetota > Leptospira)
Projected from a reference pathway through KEGG orthologs, so not all of it need apply to this organism.

Genes
* mfd (LPTSP3_g16910): transcription-repair-coupling factor [K03723; EC 5.6.2.4]
* uvrA (LPTSP3_g16770): UvrABC system protein [K03701]
* uvrB (LPTSP3_g27100): UvrABC system protein [K03702]
* uvrC (LPTSP3_g22070): UvrABC system protein [K03703]

Name of this pathway: Nucleotide excision repair - Leptospira kobayashii
KEGG pathway lkb03420
Class: Genetic Information Processing > Replication and repair
